# Ribosome - Bartonella alsatica
KEGG pathway bals03010
Organism: Bartonella alsatica (Prokaryotes > Bacteria > Alphaproteobacteria > Bartonella)
Projected from a reference pathway through KEGG orthologs, so not all of it need apply to this organism.
Class: Genetic Information Processing > Translation

Genes
- rpsA (HWV54_04380): 30S ribosomal protein S1 [K02945]
- rpsB (HWV54_00145): 30S ribosomal protein S2 [K02967]
- rpsC (HWV54_01000): 30S ribosomal protein S3 [K02982]
- rpsD (HWV54_06675): 30S ribosomal protein S4 [K02986]
- rpsE (HWV54_00945): 30S ribosomal protein S5 [K02988]
- rpsF (HWV54_06115): 30S ribosomal protein S6 [K02990]
- rpsG (HWV54_01050): 30S ribosomal protein S7 [K02992]
- rpsH (HWV54_00960): 30S ribosomal protein S8 [K02994]
- rpsI (HWV54_01240): 30S ribosomal protein S9 [K02996]
- rpsJ (HWV54_01035): 30S ribosomal protein S10 [K02946]
- rpsK (HWV54_00915): 30S ribosomal protein S11 [K02948]
- HWV54_01055: 30S ribosomal protein S12 [K02950]
- rpsM (HWV54_00920): 30S ribosomal protein S13 [K02952]
- rpsN (HWV54_00965): 30S ribosomal protein S14 [K02954]
- rpsO (HWV54_04930): 30S ribosomal protein S15 [K02956]
- rpsP (HWV54_03625): 30S ribosomal protein S16 [K02959]
- rpsQ (HWV54_00985): 30S ribosomal protein S17 [K02961]
- HWV54_06110: 30S ribosomal protein S18 [K02963]
- rpsS (HWV54_01010): 30S ribosomal protein S19 [K02965]
- rpsT (HWV54_04480): 30S ribosomal protein S20 [K02968]
- HWV54_04555: 30S ribosomal protein S21 [K02970]
- rplA (HWV54_06475): 50S ribosomal protein L1 [K02863]
- rplB (HWV54_01015): 50S ribosomal protein L2 [K02886]
- rplC (HWV54_01030): 50S ribosomal protein L3 [K02906]
- rplD (HWV54_01025): 50S ribosomal protein L4 [K02926]
- rplE (HWV54_00970): 50S ribosomal protein L5 [K02931]
- rplF (HWV54_00955): 50S ribosomal protein L6 [K02933]
- rplL (HWV54_06485): 50S ribosomal protein L7/L12 [K02935]
- rplI (HWV54_06100): 50S ribosomal protein L9 [K02939]
- rplJ (HWV54_06480): 50S ribosomal protein L10 [K02864]
- rplK (HWV54_06470): 50S ribosomal protein L11 [K02867]
- rplM (HWV54_01235): 50S ribosomal protein L13 [K02871]
- rplN (HWV54_00980): 50S ribosomal protein L14 [K02874]
- HWV54_00935: 50S ribosomal protein L15 [K02876]
- rplP (HWV54_00995): 50S ribosomal protein L16 [K02878]
- rplQ (HWV54_00905): 50S ribosomal protein L17 [K02879]
- rplR (HWV54_00950): 50S ribosomal protein L18 [K02881]
- rplS (HWV54_03540): 50S ribosomal protein L19 [K02884]
- rplT (HWV54_04330): 50S ribosomal protein L20 [K02887]
- rplU (HWV54_04605): 50S ribosomal protein L21 [K02888]
- rplV (HWV54_01005): 50S ribosomal protein L22 [K02890]
- HWV54_01020: 50S ribosomal protein L23 [K02892]
- rplX (HWV54_00975): 50S ribosomal protein L24 [K02895]
- HWV54_01680: 50S ribosomal protein L25/general stress protein Ctc [K02897]
- rpmA (HWV54_04600): 50S ribosomal protein L27 [K02899]
- rpmB (HWV54_03590): 50S ribosomal protein L28 [K02902]
- rpmC (HWV54_00990): 50S ribosomal protein L29 [K02904]
- rpmD (HWV54_00940): 50S ribosomal protein L30 [K02907]
- rpmE (HWV54_03190): 50S ribosomal protein L31 [K02909]
- HWV54_03280: 50S ribosomal protein L32 [K02911]
- rpmG (HWV54_06550): 50S ribosomal protein L33 [K02913]
- rpmH (HWV54_01940): 50S ribosomal protein L34 [K02914]
- rpmI (HWV54_04325): 50S ribosomal protein L35 [K02916]
- rpmJ (HWV54_02900): 50S ribosomal protein L36 [K02919]
- HWV54_02040: 16S ribosomal RNA [K01977]
- HWV54_02730: 16S ribosomal RNA [K01977]
- HWV54_02025: 23S ribosomal RNA [K01980]
- HWV54_02715: 23S ribosomal RNA [K01980]
- rrf (HWV54_02020): 5S ribosomal RNA [K01985]
- rrf (HWV54_02710): 5S ribosomal RNA [K01985]
